EMBL GEMs Legionella drancourtii LLAP12: Alternate Carbon Metabolism
Organism: Legionella drancourtii LLAP12
41 reactions and 37 genes.
The model file names no subsystems; reactions are grouped by the subsystem or pathway that their identifiers have in BiGG, VMH, KEGG or MetaCyc, so a group may be only a fragment of its pathway.

- 3-(3-hydroxy-phenyl)propionate + H+ + NADH + O2 → 3-(2,3-Dihydroxyphenyl)propanoate + H2O + NAD+ in the cytosol. 3-(3-hydroxy-phenyl)propionate hydroxylase (EC 1.14.13.127), no gene assigned.
- 3-(2,3-Dihydroxyphenyl)propanoate + O2 → H+ + 2-Hydroxy-6-oxonona-2,4-diene-1,9-dioate in the cytosol. 2,3-dihydroxypheylpropionate 1,2-dioxygenase (EC 1.13.11.16), no gene assigned.
- H2O + 2-Hydroxy-6-oxonona-2,4-diene-1,9-dioate → H+ + 2-Oxopent-4-enoate + Succinate in the cytosol. 2-hydroxy-6-ketonona-2,4-dienedioic acid hydrolase (EC 3.7.1.14), no gene assigned.
- Methylisocitrate ⇌ Pyruvate + Succinate in the cytosol. Methylisocitrate lyase (EC 4.1.3.30), encoded by WP_006871818.1.
- D-Ribulose 5-phosphate ⇌ D-Arabinose 5-phosphate in the cytosol. Arabinose-5-phosphate isomerase (EC 5.3.1.13), encoded by WP_006870478.1.
- N-acetylmuramate 6-phosphate + H2O → N-Acetyl-D-glucosamine 6-phosphate + D-Lactate in the cytosol. N-acetylmuramate 6-phosphate hydrolase (EC 4.2.1.126), no gene assigned.
- Methanol + NAD+ ⇌ Formaldehyde + H+ + NADH in the cytosol. Alcohol dehydrogenase (methanol) (EC 1.1.1.244), encoded by WP_006871940.1.
- D-Glyceraldehyde + H+ + NADH ⇌ Glycerol + NAD+ in the cytosol. Alcohol dehydrogenase (glycerol) (EC 1.1.1.72), encoded by WP_006869326.1 or WP_006871940.1.
- ATP + Glycerol → ADP + Glycerol 3-phosphate + H+ in the cytosol. Glycerol kinase (EC 2.7.1.30), encoded by WP_006870775.1.
- Glycerol 3-phosphate + NADP+ ⇌ Dihydroxyacetone phosphate + H+ + NADPH in the cytosol. Glycerol-3-phosphate dehydrogenase (NADP) (EC 1.1.1.94), encoded by WP_006870594.1.
- NAD+ + Butanol ⇌ Butanal + H+ + NADH in the cytosol. Alcohol dehydrogenase (butanol) (EC 1.1.1, 1.1.1.-), encoded by WP_006871940.1.
- Allantoate + 2 H+ + 2 H2O → CO2 + 2 Ammonium + (-)-Ureidoglycolate in the cytosol. Allantoate amidohydrolase (EC 3.5.3.9), no gene assigned.
- D Arabinose ⇌ D-Ribulose in the cytosol. L-fucose isomerase (EC 5.3.1.3), encoded by WP_006870224.1.
- H2O + Cyclic diguanosine monophosphate → H+ + 5-Phosphoguanylyl(3->5)guanosine in the cytosol. 3,5-cyclic-nucleotide phosphodiesterase, encoded by WP_006871164.1 or WP_006871266.1 or WP_006871950.1 or WP_006872173.1 or WP_006872374.1 or WP_006872575.1 or WP_040534168.1 or WP_050805497.1 or WP_083821514.1.
- Diacetylchitobiose-6-phosphate + H2O → N-Acetyl-D-glucosamine + N-Acetyl-D-glucosamine 6-phosphate in the cytosol. Diacetylchitobiose-6-phosphate hydrolase, no gene assigned.
- Glycerol 2-phosphate + H2O → Glycerol + Phosphate in the cytosol. Glycerol-2-phosphate phosphatase (EC 3.1.3.19), encoded by WP_006872775.1.
- ATP + D-Galactose ⇌ ADP + Alpha-D-Galactose 1-phosphate + H+ in the cytosol. Galactokinase (EC 2.7.1.6), no gene assigned.
- Beta D-Galactose → D-Galactose in the periplasm. Aldose-1-epimerase (EC 5.1.3.3), encoded by WP_006871704.1.
- (3S)-3-Hydroxyadipyl-CoA + NAD+ ⇌ H+ + NADH + 3-Oxoadipyl-CoA in the cytosol. 3-hydroxyadipyl-CoA dehydrogenase (NAD+) (EC 1.1.1.35), no gene assigned.
- ATP + D-Fructose → ADP + D-Fructose 6-phosphate + H+ in the cytosol. Hexokinase (D-fructose:ATP) (EC 2.7.1.4), no gene assigned.
- 4-Hydroxy-2-oxopentanoate → Acetaldehyde + Pyruvate in the cytosol. 4-hydroxy-2-oxopentanoate aldolase (EC 4.1.3.39), encoded by WP_006872078.1.
- Acetaldehyde + H2O + NAD+ → Acetate + 2 H+ + NADH in the cytosol. Aldehyde dehydrogenase (acetaldehyde, NAD) (EC 1.2.1.5), encoded by WP_006870139.1 or WP_006872748.1.
- H2O + L-Lactaldehyde + NAD+ → 2 H+ + L-Lactate + NADH in the cytosol. Lactaldehyde dehydrogenase (EC 1.2.1.22), encoded by WP_006869326.1 or WP_006871939.1.
- H+ + L-Lactaldehyde + NADH ⇌ (S)-Propane-1,2-diol + NAD+ in the cytosol. Lacaldehyde reductase (S-propane-1,2-diol forming) (EC 1.1.1.77), encoded by WP_006870139.1 or WP_006871940.1.
- 2-Phosphoglycolate + H2O → Glycolate + Phosphate in the cytosol. Phosphoglycolate phosphatase (EC 3.1.3.18), encoded by WP_006870539.1 or WP_083821371.1.
- 2-Demethylmenaquinone 8 + Glycolate → 2-Demethylmenaquinol 8 + Glyoxylate in the cytosol. Glycolate oxidase, no gene assigned.
- D-Glucose 1-phosphate ⇌ D-Glucose 6-phosphate in the cytosol. Phosphoglucomutase (EC 5.4.2.5), encoded by WP_006870539.1.
- D-Mannose 1-phosphate ⇌ D-Mannose 6-phosphate in the cytosol. Phosphomannomutase (EC 5.4.2.8), encoded by WP_006871982.1 or WP_006872614.1.
- Alpha-D-Ribose 1-phosphate ⇌ Alpha-D-Ribose 5-phosphate in the cytosol. Phosphopentomutase (EC 5.4.2, 5.4.2.2, 5.4.2.7), encoded by WP_006871278.1.
- 2-Deoxy-D-ribose 1-phosphate ⇌ 2-Deoxy-D-ribose 5-phosphate in the cytosol. Phosphopentomutase 2 (deoxyribose) (EC 5.4.2.7), encoded by WP_006871278.1.
- 2-Deoxy-D-ribose 5-phosphate → Acetaldehyde + Glyceraldehyde 3-phosphate in the cytosol. Deoxyribose-phosphate aldolase (EC 4.1.2.4), encoded by WP_040535910.1.
- H2O + Alpha,alpha'-Trehalose 6-phosphate → Phosphate + Trehalose in the cytosol. Trehalose-phosphatase (EC 3.1.3.12), encoded by WP_006869520.1.
- H2O + Trehalose → 2 D-Glucose in the cytosol. Alpha,alpha-trehalase (EC 3.2.1.28), no gene assigned.
- UDPglucose ⇌ UDPgalactose in the cytosol. UDPglucose 4-epimerase (EC 5.1.3.2), encoded by WP_006869079.1 or WP_006869246.1.
- (S)-3-Methyl-2-oxopentanoate + CoA + Ferredoxin (oxidized form 4:2) ⇌ CO2 + H+ + 2-Methylbutanoyl-CoA + Ferredoxin (reduced form 4:2) in the cytosol. 3-methyl-2-oxopentanoate dehydrogenase (ferredoxin), no gene assigned.
- ATP + CoA + Propionate (n-C3:0) → ADP + Phosphate + Propanoyl-CoA in the cytosol. Acetate-CoA ligase (ADP-forming) (EC 6.2.1.13), encoded by WP_006870002.1.
- H2O + Oxaloacetate + Propanoyl-CoA → 2-Methylcitrate + CoA + H+ in the cytosol. 2-methylcitrate synthase (EC 2.3.3.5), encoded by WP_006871819.1.
- 2-Methylcitrate → Cis-2-Methylaconitate + H2O in the cytosol. 2-methylcitrate dehydratase (EC 4.2.1.79), no gene assigned.
- Cis-2-Methylaconitate + H2O ⇌ Methylisocitrate in the cytosol. 2-methylisocitrate dehydratase (EC 4.2.1.99), encoded by WP_006871130.1 or WP_006872867.1.
- Phosphate + Propanoyl-CoA → CoA + Propanoyl phosphate in the cytosol. Phosphate acetyltransferase (EC 2.3.1.8), no gene assigned.
- ADP + Propanoyl phosphate ⇌ ATP + Propionate (n-C3:0) in the cytosol. Propionate kinase (EC 2.7.2.15), encoded by WP_006869520.1 or WP_006870975.1 or WP_040535807.1.

Genes: WP_006870478.1, WP_006870002.1, WP_006871940.1, WP_006869326.1, WP_006870139.1, WP_006872748.1, WP_006870224.1, WP_006871164.1, WP_006871266.1, WP_006871950.1, WP_006872173.1, WP_006872374.1, WP_006872575.1, WP_040534168.1, WP_050805497.1, WP_083821514.1, WP_040535910.1, WP_006872775.1, WP_006870594.1, WP_006871704.1, WP_006870775.1, WP_006872078.1, WP_006871939.1, WP_006871818.1, WP_006871819.1, WP_006871130.1, WP_006872867.1, WP_006870539.1, WP_083821371.1, WP_006871982.1, WP_006872614.1, WP_006869520.1, WP_006870975.1, WP_040535807.1, WP_006871278.1, WP_006869079.1, WP_006869246.1